Organism: Phocaeicola vulgatus ATCC 8482. Proteins placed by automatic annotation (unreviewed entries).

Sub-pathway: XMP from IMP
Step 1 of 1: IMP dehydrogenase (EC 1.1.1.205). Genes: guaB (BVU_0428, A6KXH9)
  IMP + NAD(+) + H2O = XMP + NADH + H(+) [RHEA:11708]

Pathway: XMP biosynthesis via de novo pathway (purine metabolism) in Phocaeicola vulgatus ATCC 8482.
